Organism: Allokutzneria albata. Proteins placed by automatic annotation (unreviewed entries).

Sub-pathway: (R)-pantoate from 3-methyl-2-oxobutanoate
Step 1 of 2: 3-methyl-2-oxobutanoate hydroxymethyltransferase (EC 2.1.2.11). Genes: panB (SAMN04489726_7267, A0A1H0CJT2)
  (6R)-5,10-methylene-5,6,7,8-tetrahydrofolate + 3-methyl-2-oxobutanoate + H2O = 2-dehydropantoate + (6S)-5,6,7,8-tetrahydrofolate [RHEA:11824]
Step 2 of 2: 2-dehydropantoate 2-reductase (EC 1.1.1.169). Genes: SAMN04489726_2081 (A0A1G9TZ13)
  (R)-pantoate + NADP(+) = 2-dehydropantoate + NADPH + H(+) [RHEA:16233]

Sub-pathway: beta-alanine from L-aspartate
Step 1 of 1: aspartate 1-decarboxylase (EC 4.1.1.11). Genes: panD (SAMN04489726_6153, A0A1H0AL56)
  L-aspartate + H(+) = beta-alanine + CO2 [RHEA:19497]

Sub-pathway: (R)-pantothenate from (R)-pantoate and beta-alanine
Step 1 of 1: pantoate--beta-alanine ligase (AMP-forming) (EC 6.3.2.1). Genes: panC (SAMN04489726_6152, A0A1H0AN34)
  (R)-pantoate + beta-alanine + ATP = (R)-pantothenate + AMP + diphosphate + H(+) [RHEA:10912]

Pathway: (R)-pantothenate biosynthesis (cofactor biosynthesis) in Allokutzneria albata.
